# C5-Branched dibasic acid metabolism - Janibacter indicus
KEGG pathway jte00660
Organism: Janibacter indicus (Prokaryotes > Bacteria > Actinomycetota > Janibacter)
Projected from a reference pathway through KEGG orthologs, so not all of it need apply to this organism.
Class: Metabolism > Carbohydrate metabolism

## Isoleucine biosynthesis, pyruvate => 2-oxobutanoate (module M00535, partly present)
1) Pyruvate => (R)-2-Methylmalate. Reaction R07399. No gene is listed for this step.
2) (R)-2-Methylmalate <=> 2-Methylmaleate. (R)-2-Methylmalate <=> 2-Methylmaleate + H2O (R03896, EC 4.2.1.35). Catalysed by 3-isopropylmalate/(R)-2-methylmalate dehydratase large subunit: ASJ30_04775; 3-isopropylmalate/(R)-2-methylmalate dehydratase small subunit: ASJ30_04780.
3) 2-Methylmaleate <=> D-erythro-3-Methylmalate. 2-Methylmaleate + H2O <=> D-erythro-3-Methylmalate (R03898, EC 4.2.1.35). Catalysed by 3-isopropylmalate/(R)-2-methylmalate dehydratase large subunit: ASJ30_04775; 3-isopropylmalate/(R)-2-methylmalate dehydratase small subunit: ASJ30_04780.
4) D-erythro-3-Methylmalate <=> 2-Oxobutanoate. 2-Oxobutanoate + CO2 + NADH + H+ <=> D-erythro-3-Methylmalate + NAD+ (R00994, EC 1.1.1.85). Catalysed by 3-isopropylmalate dehydrogenase: ASJ30_04645.

## Further reactions
* Pyruvate => (S)-2-Acetolactate. (S)-2-Acetolactate + CO2 <=> 2 Pyruvate (R00226, EC 2.2.1.6). Catalysed by acetolactate synthase I/II/III large subunit: ASJ30_04620; acetolactate synthase I/III small subunit: ASJ30_04625.
* Propanoyl-CoA + Glyoxylate <=> L-erythro-3-Methylmalyl-CoA (R00934, EC 4.1.3.24). Catalysed by malyl-CoA/(S)-citramalyl-CoA lyase: ASJ30_03525.
* L-erythro-3-Methylmalyl-CoA <=> 2-Methylfumaryl-CoA. L-erythro-3-Methylmalyl-CoA <=> 2-Methylfumaryl-CoA + H2O (R05076, EC 4.2.1.148). Catalysed by 2-methylfumaryl-CoA hydratase: ASJ30_03560.
* Itaconate <=> Itaconyl-CoA. ATP + Itaconate + CoA <=> ADP + Orthophosphate + Itaconyl-CoA (R02404, EC 6.2.1.5). Catalysed by succinyl-CoA synthetase alpha subunit: ASJ30_11770; succinyl-CoA synthetase beta subunit: ASJ30_11775.
* (3S)-Citramalyl-CoA <=> Pyruvate. (3S)-Citramalyl-CoA <=> Acetyl-CoA + Pyruvate (R00237, EC 4.1.3.25). Catalysed by malyl-CoA/(S)-citramalyl-CoA lyase: ASJ30_03525.
